Bicdl1
Organism: Rattus norvegicus (translated from human by orthology)
Evidence: text mining, prediction, high-throughput screens or automatic expansion of pathway diagrams; not curated as such by hand
Identifier: A0A0G2KAQ3

Text-mined or predicted regulation:
- Transcription factors without a cited paper, each regulates transcription of Bicdl1: A0A8I5ZMQ8, E2f4, Esr1, Ets1, Fos, Foxa1, Foxp1, Hnf4a, Mitf [PAZAR, DoRothEA confidence D]; A6IHA5, A6K2T4, Bach2, Maf, Mnt, Nrf1 [ReMap, DoRothEA confidence D]; A6JL80 [PAZAR, ReMap, DoRothEA confidence B]; Egr1 [HOCOMOCO, PAZAR, DoRothEA confidence C]; Gata3, Tfap2c [ARACNe-GTEx, PAZAR, DoRothEA confidence D]; Tfap2a [ARACNe-GTEx, ReMap, DoRothEA confidence C]